Rubisco shunt

Organism: Camptotheca acuminata
Source: CacuminataCyc enzyme list, placed on PMN pathways by enzyme name (computationally predicted pathway/genome database)

Identifier: PWY-5723
Pathway class: Generation of Precursor Metabolites and Energy
Linked pathways: pyruvate -> pyruvate decarboxylation to acetyl CoA
Evidence in the reference record: computational

Summary (from the reference record of this pathway):
Oil is a major carbon reserve in most plant seeds. Conversion of carbohydrates to oil is generally achieved by glycolysis I (from glucose 6-phosphate) and glycolysis IV (plant cytosol). Pyruvate, the end product of glycolysis, is further decarboxylated to acetyl-CoA, the precursor for fatty acid and oil biosynthesis. However, in the process, one-third of carbon is lost as CO2. An elegant experiment recently reported by Schwender et. al.[PMID 15592419], illustrated the existence of a Rubisco shunt. Comparing to glycolysis, the Rubisco shunt results in an increase of carbon conversion efficiency, yielding 20% more acetyl-CoA with 40% less carbon loss. They further showed that in oilseed rape, the Rubisco shunt is responsible for the production of 37% -75% of phosphoglycerate in the developing embryo. There are three stages in the Rubisco shunt. Stage I is composed of the non-oxidative pentose phosphate pathway (in reverse direction of what is shown in pentose phosphate pathway (non-oxidative branch)), where a series re-arrangement of carbon skeleton converts the six-carbon sugar fructose-6-phosphate to the five-carbon sugar ribulose-5-phosphate. Ribulose-5-phosphate is further converted to ribulose-1,5-bisphosphate. The net change is: 5 fructose-6-phosphate = 6 ribulose-1,5-bisphosphate Stage II is catalyzed by the carboxylase activity of Rubisco, which fixes one molecule CO2 with one molecule ribulose-1,5-bisphosphate yielding two molecules three-carbon phosphoglycerate. The net change is: 6 ribulose-1,5-bisphosphate + 6 CO2 = 12 phosphoglycerate In stage III, phosphoglycerate is converted to pyruvate via the later steps of glycolysis. Pyruvate is further metabolized to acetyl-CoA which fuels fatty acid biosynthesis (fatty acid biosynthesis initiation I and seed oil (diacylglycerol and triacylglycerol biosynthesis) accumulation. The net change is: 12 phosphoglycerate = 12 acetyl-CoA + 12 CO2 Overall, the net carbon stoichiometry via Rubisco shunt is: 5 fructose-6-phosphate = 12 acetyl-CoA + 6 CO2 Comparing to glycolysis: 5 fructose-6-phosphate = 10 acetyl-CoA + 10 CO2 Thus Rubisco shunt allows the conversion of carbohydrate into 20% more acetyl-CoA than glycolysis, and has 40% less carbon loss as CO2. Note that there is no active Calvin-Benson-Bassham cycle following the Rubisco step in developing seeds. This allows the continuation of Rubisco shunt to stage III. The whole pathway is located in the plastid.

Reactions in order:
1. β-D-fructofuranose 6-phosphate + D-glyceraldehyde 3-phosphate <=> D-erythrose 4-phosphate + D-xylulose 5-phosphate (EC 2.2.1.1; 2TRANSKETO-RXN)
   enzyme: transketolase, encoded by CACGENE00141, CACGENE02054, CACGENE06304, CACGENE06668
2. β-D-fructofuranose 6-phosphate + D-erythrose 4-phosphate <=> D-sedoheptulose 7-phosphate + D-glyceraldehyde 3-phosphate (EC 2.2.1.2; TRANSALDOL-RXN)
   enzyme: transaldolase, encoded by CACGENE26710, CACGENE12968, CACGENE24355, CACGENE06668
3. D-sedoheptulose 7-phosphate + D-glyceraldehyde 3-phosphate <=> D-ribose 5-phosphate + D-xylulose 5-phosphate (EC 2.2.1.1; 1TRANSKETO-RXN)
   enzyme: transketolase, encoded by CACGENE00141, CACGENE02054, CACGENE06304, CACGENE06668
4. D-ribose 5-phosphate <=> D-ribulose 5-phosphate (EC 5.3.1.6; RIB5PISOM-RXN)
   enzyme: ribose-5-phosphate isomerase, encoded by CACGENE08666, CACGENE12863, CACGENE13226, CACGENE15229, CACGENE19407, CACGENE23810
5. D-xylulose 5-phosphate <=> D-ribulose 5-phosphate (EC 5.1.3.1; RIBULP3EPIM-RXN)
   enzyme: ribulose-phosphate 3-epimerase, encoded by CACGENE12317, CACGENE14969, CACGENE19504, CACGENE19858, CACGENE05464
   follows step 3
6. D-ribulose 5-phosphate + ATP => H+ + D-ribulose-1,5-bisphosphate + ADP (EC 2.7.1.19; PHOSPHORIBULOKINASE-RXN)
   enzyme: phosphoribulokinase, encoded by CACGENE11958, CACGENE24707
   follows step 4
7. D-ribulose-1,5-bisphosphate + CO2 + H2O => 2 3-phospho-D-glycerate + 2 H+ (EC 4.1.1.39; RIBULOSE-BISPHOSPHATE-CARBOXYLASE-RXN)
   enzyme: ribulose bisphosphate carboxylase, encoded by CACGENE07911, CACGENE12284, CACGENE14496, CACGENE06028
8. 3-phospho-D-glycerate <=> 2-phospho-D-glycerate (EC 5.4.2.12; 3PGAREARR-RXN)
   enzyme: 2,3-bisphosphoglycerate-independent phosphoglycerate mutase, encoded by CACGENE10670, CACGENE22809, CACGENE05807
9. 2-phospho-D-glycerate <=> phosphoenolpyruvate + H2O (EC 4.2.1.11; 2PGADEHYDRAT-RXN)
   enzyme: enolase, encoded by CACGENE00152, CACGENE18640, CACGENE04464, CACGENE05427, CACGENE06079
   follows step 7
10. H+ + phosphoenolpyruvate + ADP => pyruvate + ATP (EC 2.7.1.40; PEPDEPHOS-RXN)
   enzyme: pyruvate kinase, encoded by CACGENE26406, CACGENE27272, CACGENE11887, CACGENE14863, CACGENE14885, CACGENE18627, CACGENE00298, CACGENE00329, CACGENE02935, CACGENE22449, CACGENE22634, CACGENE23034, CACGENE23298, CACGENE24066, CACGENE05415, CACGENE25393
   follows step 7

Genes (48): CACGENE00141, CACGENE02054, CACGENE06304, CACGENE06668, CACGENE26710, CACGENE12968, CACGENE24355, CACGENE08666, CACGENE12863, CACGENE13226, CACGENE15229, CACGENE19407, CACGENE23810, CACGENE12317, CACGENE14969, CACGENE19504, CACGENE19858, CACGENE05464, CACGENE11958, CACGENE24707, CACGENE07911, CACGENE12284, CACGENE14496, CACGENE06028, CACGENE10670, CACGENE22809, CACGENE05807, CACGENE00152, CACGENE18640, CACGENE04464, CACGENE05427, CACGENE06079, CACGENE26406, CACGENE27272, CACGENE11887, CACGENE14863, CACGENE14885, CACGENE18627, CACGENE00298, CACGENE00329, CACGENE02935, CACGENE22449, CACGENE22634, CACGENE23034, CACGENE23298, CACGENE24066, CACGENE05415, CACGENE25393
